EMBL GEMs Corynebacterium atypicum R2070: Oxidative Phosphorylation
Organism: Corynebacterium atypicum R2070
15 reactions and 18 genes.
The model file names no subsystems; reactions are grouped by the subsystem or pathway that their identifiers have in BiGG, VMH, KEGG or MetaCyc, so a group may be only a fragment of its pathway.

- 2 H+ [cytosol] + 0.5 O2 [cytosol] + Ubiquinol-8 [cytosol] → H2O [cytosol] + Ubiquinone-8 [cytosol] + 2 H+ [extracellular space]. Cytochrome oxidase bd (ubiquinol-8: 2 protons), no gene assigned.
- Ubiquinone-8 [cytosol] + D-Glucose [periplasm] + H2O [periplasm] → Ubiquinol-8 [cytosol] + D-Gluconate [periplasm] + H+ [periplasm]. Glucose dehydrogenase (ubiquinone-8 as acceptor) (periplasm), no gene assigned.
- L-Lactate + Ubiquinone-8 → Pyruvate + Ubiquinol-8 in the cytosol. L-Lactate dehydrogenase (ubiquinone) (EC 1.1.2.3), encoded by WP_038605856.1 and WP_038605859.1 and WP_038605862.1.
- H2O + Pyruvate + Ubiquinone-8 → Acetate + CO2 + Ubiquinol-8 in the cytosol. Pyruvate oxidase, encoded by WP_038606650.1.
- H+ + NADH + Ubiquinone-8 → NAD+ + Ubiquinol-8 in the cytosol. NADH dehydrogenase (ubiquinone-8 ), encoded by WP_038605513.1.
- H+ + NADPH + Ubiquinone-8 → NADP+ + Ubiquinol-8 in the cytosol. NADPH Quinone Reductase (Ubiquinone-8), encoded by WP_038605385.1.
- NAD+ + NADPH → NADH + NADP+ in the cytosol. NAD transhydrogenase (EC 1.6.1.3), encoded by WP_038606260.1 and WP_038606262.1.
- H+ + NADPH + Ubiquinone → NADP+ + Ubiquinol in the cytosol. QRr, encoded by WP_038604023.1.
- NADH [cytosol] + NADP+ [cytosol] + 2 H+ [extracellular space] → 2 H+ [cytosol] + NAD+ [cytosol] + NADPH [cytosol]. NAD(P) transhydrogenase (EC 1.6.1.1), encoded by WP_038606260.1 and WP_038606262.1.
- NADH [cytosol] + NADP+ [cytosol] + 2 H+ [periplasm] → 2 H+ [cytosol] + NAD+ [cytosol] + NADPH [cytosol]. NAD(P) transhydrogenase (periplasm) (EC 1.6.1.1), encoded by WP_038606260.1 and WP_038606262.1.
- H+ + NADPH + Oxidized thioredoxin → NADP+ + Reduced thioredoxin in the cytosol. Thioredoxin reductase (NADPH) (EC 1.8.1.9), encoded by WP_038607105.1 or WP_038607199.1.
- 2 H+ [cytosol] + 2 Ferricytochrome c [cytosol] + Ubiquinol [cytosol] → 2 H+ [extracellular space] + 2 Ferrocytochrome c C42H53FeN8O6S2 [cytosol] + Ubiquinone [cytosol]. CYO1a, encoded by WP_038606170.1 and WP_038606173.1 and WP_038606176.1.
- 0.5 O2 + 2 Ferrocytochrome c C42H53FeN8O6S2 → H2O + 2 Ferricytochrome c in the cytosol. CYO1b, encoded by WP_038605373.1 and WP_038606182.1 and WP_038606514.1 and WP_038608300.1.
- L-Lactate + Menaquinone 8 → Menaquinol 8 + Pyruvate in the cytosol. L-Lactate dehydrogenase (menaquinone) (EC 1.1.2.3), encoded by WP_038605856.1 and WP_038605859.1 and WP_038605862.1.
- 2 H+ [cytosol] + Menaquinol 8 [cytosol] + Nitrate [cytosol] → H2O [cytosol] + Menaquinone 8 [cytosol] + Nitrite [cytosol] + 2 H+ [extracellular space]. Nitrate reductase (Menaquinol-8), no gene assigned.

Genes: WP_038606170.1, WP_038606173.1, WP_038606176.1, WP_038605373.1, WP_038606182.1, WP_038606514.1, WP_038608300.1, WP_038605856.1, WP_038605859.1, WP_038605862.1, WP_038605513.1, WP_038605385.1, WP_038606260.1, WP_038606262.1, WP_038606650.1, WP_038604023.1, WP_038607105.1, WP_038607199.1